# Cysteine and methionine metabolism - Punctularia strigosozonata
KEGG pathway psq00270
Organism: Punctularia strigosozonata (Eukaryotes > Fungi > Basidiomycetes > Agaricomycetes)
Genes are placed on KEGG's reference pathway by orthology. The organism may not use every step.
Class: Metabolism > Amino acid metabolism

## Cysteine biosynthesis, homocysteine + serine => cysteine (module M00338, complete in this genome)
1. L-Serine + L-Homocysteine => L-Cystathionine. L-Serine + L-Homocysteine <=> L-Cystathionine + H2O (R01290, EC 4.2.1.22). Catalysed by cystathionine beta-synthase: PUNSTDRAFT_101403.
2. L-Cystathionine <=> L-Cysteine. L-Cystathionine + H2O <=> L-Cysteine + Ammonia + 2-Oxobutanoate (R01001, EC 4.4.1.1). Catalysed by cystathionine gamma-lyase: PUNSTDRAFT_126308.

## Methionine salvage pathway (module M00034, partly present)
1. L-Methionine => S-Adenosyl-L-methionine. Orthophosphate + Diphosphate + S-Adenosyl-L-methionine <=> ATP + L-Methionine + H2O (R00177, EC 2.5.1.6). Catalysed by S-adenosylmethionine synthetase: PUNSTDRAFT_70710, PUNSTDRAFT_143909.
2. S-Adenosyl-L-methionine => S-Adenosylmethioninamine. S-Adenosyl-L-methionine + H+ <=> S-Adenosylmethioninamine + CO2 (R00178, EC 4.1.1.50). Catalysed by S-adenosylmethionine decarboxylase: PUNSTDRAFT_50388.
3. S-Adenosylmethioninamine => 5'-Methylthioadenosine. S-Adenosylmethioninamine + Putrescine <=> 5'-Methylthioadenosine + Spermidine (R01920, EC 2.5.1.16). Catalysed by spermidine synthase / saccharopine dehydrogenase (NADP+, L-glutamate-forming): PUNSTDRAFT_145068.
4. 5'-Methylthioadenosine => 5-Methylthio-D-ribose. Reaction R01401. No gene is listed for this step.
5. 5-Methylthio-D-ribose => S-Methyl-5-thio-D-ribose 1-phosphate. Reaction R04143. No gene is listed for this step.
  Alternative to steps 4-5: 5'-Methylthioadenosine => S-Methyl-5-thio-D-ribose 1-phosphate. 5'-Methylthioadenosine + Orthophosphate <=> Adenine + S-Methyl-5-thio-D-ribose 1-phosphate (R01402, EC 2.4.2.28). Catalysed by 5'-methylthioadenosine phosphorylase: PUNSTDRAFT_116518.
6. S-Methyl-5-thio-D-ribose 1-phosphate <=> S-Methyl-5-thio-D-ribulose 1-phosphate (R04420, EC 5.3.1.23). Catalysed by methylthioribose-1-phosphate isomerase: PUNSTDRAFT_62379.
7. S-Methyl-5-thio-D-ribulose 1-phosphate => 2,3-Diketo-5-methylthiopentyl-1-phosphate. S-Methyl-5-thio-D-ribulose 1-phosphate <=> 2,3-Diketo-5-methylthiopentyl-1-phosphate + H2O (R07392, EC 4.2.1.109). Catalysed by methylthioribulose-1-phosphate dehydratase: PUNSTDRAFT_119612.
8. 2,3-Diketo-5-methylthiopentyl-1-phosphate => 2-Hydroxy-3-keto-5-methylthiopentenyl-1-phosphate. Reaction R07393. No gene is listed for this step.
9. 2-Hydroxy-3-keto-5-methylthiopentenyl-1-phosphate => 1,2-Dihydroxy-5-(methylthio)pent-1-en-3-one. Reaction R07394. No gene is listed for this step.
10. 1,2-Dihydroxy-5-(methylthio)pent-1-en-3-one => 4-Methylthio-2-oxobutanoic acid. 1,2-Dihydroxy-5-(methylthio)pent-1-en-3-one + Oxygen <=> 4-Methylthio-2-oxobutanoic acid + Formate (R07364, EC 1.13.11.54). Catalysed by 1,2-dihydroxy-3-keto-5-methylthiopentene dioxygenase: PUNSTDRAFT_98388.
11. 4-Methylthio-2-oxobutanoic acid => L-Methionine. 4-Methylthio-2-oxobutanoic acid + L-Glutamate <=> L-Methionine + 2-Oxoglutarate (R07396, EC 2.6.1.5). Catalysed by tyrosine aminotransferase: PUNSTDRAFT_53871.

## Methionine biosynthesis, aspartate => homoserine => methionine (module M00017, partly present)
1. L-Aspartate => 4-Phospho-L-aspartate. ATP + L-Aspartate <=> ADP + 4-Phospho-L-aspartate (R00480, EC 2.7.2.4). Catalysed by aspartate kinase: PUNSTDRAFT_44533.
2. 4-Phospho-L-aspartate => L-Aspartate 4-semialdehyde. L-Aspartate 4-semialdehyde + Orthophosphate + NADP+ <=> 4-Phospho-L-aspartate + NADPH + H+ (R02291, EC 1.2.1.11). Catalysed by aspartate-semialdehyde dehydrogenase: PUNSTDRAFT_51600.
3. L-Aspartate 4-semialdehyde <=> L-Homoserine. L-Homoserine + NAD+ <=> L-Aspartate 4-semialdehyde + NADH + H+ (R01773, EC 1.1.1.3). Catalysed by homoserine dehydrogenase: PUNSTDRAFT_52884. Alternatively: L-Homoserine + NADP+ <=> L-Aspartate 4-semialdehyde + NADPH + H+ (R01775, EC 1.1.1.3). Catalysed by homoserine dehydrogenase: PUNSTDRAFT_52884.
4. L-Homoserine <=> O-Succinyl-L-homoserine. Succinyl-CoA + L-Homoserine <=> CoA + O-Succinyl-L-homoserine (R01777, EC 2.3.1.46). Catalysed by homoserine O-acetyltransferase/O-succinyltransferase: PUNSTDRAFT_48347.
5. O-Succinyl-L-homoserine => L-Cystathionine. O-Succinyl-L-homoserine + L-Cysteine <=> L-Cystathionine + Succinate (R03260, EC 2.5.1.48). Catalysed by cystathionine gamma-synthase: PUNSTDRAFT_69067, PUNSTDRAFT_132800.
6. From the product of step 3: L-Homoserine => O-Phospho-L-homoserine. ATP + L-Homoserine <=> ADP + O-Phospho-L-homoserine (R01771, EC 2.7.1.39). Catalysed by homoserine kinase: PUNSTDRAFT_48410.
7. O-Phospho-L-homoserine => L-Cystathionine. Reaction R13363. No gene is listed for this step.
8. L-Cystathionine => L-Homocysteine. Reaction R01286. No gene is listed for this step.
9. L-Homocysteine => L-Methionine. 5-Methyltetrahydropteroyltri-L-glutamate + L-Homocysteine <=> Tetrahydropteroyltri-L-glutamate + L-Methionine (R04405, EC 2.1.1.14). Catalysed by 5-methyltetrahydropteroyltriglutamate--homocysteine methyltransferase: PUNSTDRAFT_142457.

## Further reactions
  S-Adenosyl-L-homocysteine => L-Homocysteine. S-Adenosyl-L-homocysteine + H2O <=> Adenosine + L-Homocysteine (R00192, EC 3.13.2.1). Catalysed by adenosylhomocysteinase: PUNSTDRAFT_86843.
  O-Acetyl-L-serine + Hydrogen sulfide => L-Cysteine. O-Acetyl-L-serine + Hydrogen sulfide <=> L-Cysteine + Acetate (R00897, EC 2.5.1.47). Catalysed by cysteine synthase: PUNSTDRAFT_118900, PUNSTDRAFT_63298; O-acetylhomoserine/O-acetylserine sulfhydrylase: PUNSTDRAFT_108169, PUNSTDRAFT_128290.
  1,2-Dihydroxy-5-(methylthio)pent-1-en-3-one => 3-(Methylthio)propanoate. 1,2-Dihydroxy-5-(methylthio)pent-1-en-3-one + Oxygen <=> 3-(Methylthio)propanoate + Formate + CO (R07363, EC 1.13.11.53). Catalysed by 1,2-dihydroxy-3-keto-5-methylthiopentene dioxygenase: PUNSTDRAFT_98388.
  L-Homocysteine => L-Methionine. S-Methyl-L-methionine + L-Homocysteine <=> 2 L-Methionine (R11063, EC 2.1.1.10). Catalysed by homocysteine S-methyltransferase: PUNSTDRAFT_63166.
  L-Homoserine => O-Acetyl-L-homoserine. Acetyl-CoA + L-Homoserine <=> CoA + O-Acetyl-L-homoserine (R01776, EC 2.3.1.31). Catalysed by homoserine O-acetyltransferase/O-succinyltransferase: PUNSTDRAFT_48347.
  O-Acetyl-L-homoserine => L-Homocysteine. O-Acetyl-L-homoserine + Thiosulfate + Thioredoxin + H+ <=> L-Homocysteine + Sulfite + Thioredoxin disulfide + Acetate (R02026). Catalysed by cystathionine gamma-synthase: PUNSTDRAFT_69067, PUNSTDRAFT_132800.
  O-Acetyl-L-homoserine => L-Cystathionine. O-Acetyl-L-homoserine + L-Cysteine <=> L-Cystathionine + Acetate (R03217, EC 2.5.1.48). Catalysed by cystathionine gamma-synthase: PUNSTDRAFT_69067, PUNSTDRAFT_132800.
  O-Succinyl-L-homoserine => 2-Oxobutanoate. O-Succinyl-L-homoserine + H2O <=> 2-Oxobutanoate + Succinate + Ammonia (R00999, EC 2.5.1.48). Catalysed by cystathionine gamma-synthase: PUNSTDRAFT_69067, PUNSTDRAFT_132800.
  2-Oxobutanoate <=> (S)-2-Aminobutanoate. (S)-2-Aminobutanoate + 2-Oxoglutarate <=> 2-Oxobutanoate + L-Glutamate (R10991, EC 2.6.1.42). Catalysed by branched-chain amino acid aminotransferase: PUNSTDRAFT_48252.
  (S)-2-Aminobutanoate => gamma-L-Glutamyl-L-2-aminobutyrate. ATP + L-Glutamate + (S)-2-Aminobutanoate <=> ADP + Orthophosphate + gamma-L-Glutamyl-L-2-aminobutyrate (R10993, EC 6.3.2.2). Catalysed by glutamate---cysteine ligase catalytic subunit: PUNSTDRAFT_118964, PUNSTDRAFT_123268.
  gamma-L-Glutamyl-L-2-aminobutyrate => Ophthalmate. ATP + gamma-L-Glutamyl-L-2-aminobutyrate + Glycine <=> ADP + Orthophosphate + Ophthalmate (R10994, EC 6.3.2.3). Catalysed by glutathione synthase: PUNSTDRAFT_96852.
  O-Succinyl-L-homoserine => L-Homocysteine. O-Succinyl-L-homoserine + Hydrogen sulfide <=> L-Homocysteine + Succinate (R01288, EC 2.5.1.48). Catalysed by cystathionine gamma-synthase: PUNSTDRAFT_69067, PUNSTDRAFT_132800.
  L-Cysteine <=> Pyruvate. L-Cysteine + H2O <=> Hydrogen sulfide + Pyruvate + Ammonia (R00782, EC 4.4.1.1). Catalysed by cystathionine gamma-lyase: PUNSTDRAFT_126308.
  3-Sulfino-L-alanine => 3-Sulfinylpyruvate. 3-Sulfino-L-alanine + 2-Oxoglutarate <=> 3-Sulfinylpyruvate + L-Glutamate (R02619, EC 2.6.1.1). Catalysed by aspartate aminotransferase, cytoplasmic: PUNSTDRAFT_89826; aspartate aminotransferase, mitochondrial: PUNSTDRAFT_109873.
  Mercaptopyruvate => Pyruvate. Mercaptopyruvate + Thioredoxin <=> Hydrogen sulfide + Pyruvate + Thioredoxin disulfide (R03105, EC 2.8.1.2). Catalysed by thiosulfate/3-mercaptopyruvate sulfurtransferase: PUNSTDRAFT_129255.
  L-Cysteine <=> Mercaptopyruvate. L-Cysteine + 2-Oxoglutarate <=> Mercaptopyruvate + Glutamate (R00896, EC 2.6.1.1). Catalysed by aspartate aminotransferase, cytoplasmic: PUNSTDRAFT_89826; aspartate aminotransferase, mitochondrial: PUNSTDRAFT_109873.
  L-Cysteate <=> 3-Sulfopyruvate. L-Cysteate + 2-Oxoglutarate <=> 3-Sulfopyruvate + L-Glutamate (R02433, EC 2.6.1.1). Catalysed by aspartate aminotransferase, cytoplasmic: PUNSTDRAFT_89826; aspartate aminotransferase, mitochondrial: PUNSTDRAFT_109873.
  L-Cystine => Thiocysteine. L-Cystine + H2O <=> Pyruvate + Ammonia + Thiocysteine (R02408, EC 4.4.1.1). Catalysed by cystathionine gamma-lyase: PUNSTDRAFT_126308.
  L-Serine => Dehydroalanine. L-Serine <=> Dehydroalanine + H2O (R00590, EC 4.3.1.17). Catalysed by L-serine/L-threonine ammonia-lyase: PUNSTDRAFT_70302.
  O-Phospho-L-serine <=> 3-Phosphonooxypyruvate. O-Phospho-L-serine + 2-Oxoglutarate <=> 3-Phosphonooxypyruvate + L-Glutamate (R04173, EC 2.6.1.52). Catalysed by phosphoserine aminotransferase: PUNSTDRAFT_89765.
  3-Phosphonooxypyruvate <=> 3-Phospho-D-glycerate. 3-Phospho-D-glycerate + NAD+ <=> 3-Phosphonooxypyruvate + NADH + H+ (R01513, EC 1.1.1.95). Catalysed by D-3-phosphoglycerate dehydrogenase / 2-oxoglutarate reductase: PUNSTDRAFT_48986.
  O-Phospho-L-serine => L-Cysteine. O-Phospho-L-serine + Hydrogen sulfide <=> L-Cysteine + Orthophosphate (R07274, EC 2.5.1.47). Catalysed by cysteine synthase: PUNSTDRAFT_118900, PUNSTDRAFT_63298.
  1-Aminocyclopropane-1-carboxylate => 2-Oxobutanoate. 1-Aminocyclopropane-1-carboxylate + H2O <=> 2-Oxobutanoate + Ammonia (R00997, EC 3.5.99.7). Catalysed by 1-aminocyclopropane-1-carboxylate deaminase: PUNSTDRAFT_109066.
  L-Methionine S-oxide => L-Methionine. L-Methionine + Thioredoxin disulfide + H2O <=> L-Methionine S-oxide + Thioredoxin (R02025, EC 1.8.4.14). Catalysed by L-methionine (R)-S-oxide reductase: PUNSTDRAFT_141866.
  (2R)-3-Sulfolactate <=> 3-Sulfopyruvate. (2R)-3-Sulfolactate + NAD+ <=> 3-Sulfopyruvate + NADH + H+ (R07136, EC 1.1.1.37). Catalysed by malate dehydrogenase: PUNSTDRAFT_146731, PUNSTDRAFT_54756.

## Other genes on the map
  PUNSTDRAFT_125467: PLP-dependent transferase [K00838; EC 2.6.1.57, 2.6.1.39, 2.6.1.27, 2.6.1.5]
  PUNSTDRAFT_104522: L-tyrosine:2-oxoglutarate aminotransferase [K00838; EC 2.6.1.57, 2.6.1.39, 2.6.1.27, 2.6.1.5]

## Modules complete in this genome
  Cysteine biosynthesis, homocysteine + serine => cysteine (M00338)
